Clusters of the STRING functional association network
Organism: Cupriavidus pauculus
Each line gives the genes, then the name.

GCA_000974605_01278, GCA_000974605_01279, GCA_000974605_01280, GCA_000974605_01281, GCA_000974605_01282 -> Protein transport across the cell outer membrane, and Secretin and TonB N terminus short domain
GCA_000974605_00013, GCA_000974605_00153, GCA_000974605_00368, GCA_000974605_00389, GCA_000974605_00654, GCA_000974605_00655, CYJ10_31940, CYJ10_24965, CYJ10_04090, GCA_000974605_01695, CYJ10_00695, CYJ10_30175, CYJ10_25550, CYJ10_28850, GCA_000974605_03067, CYJ10_29160, CYJ10_04525, CYJ10_04600, CYJ10_28460, GCA_000974605_03171, CYJ10_12825, CYJ10_11330, CYJ10_11335, CYJ10_31275, GCA_000974605_03604, CYJ10_14650, GCA_000974605_03715, CYJ10_08940, CYJ10_23225, CYJ10_23185, CYJ10_08105, CYJ10_15745, CYJ10_29600, CYJ10_28735, CYJ10_23710, CYJ10_22200, CYJ10_22240, CYJ10_06465, CYJ10_26480, CYJ10_26490, CYJ10_26135, CYJ10_03055, GCA_000974605_05056, CYJ10_03615, GCA_000974605_05093, GCA_000974605_05144, GCA_000974605_05242, GCA_000974605_05243, GCA_000974605_05253, CYJ10_23090, GCA_000974605_05503, GCA_000974605_05509, GCA_000974605_05510, CYJ10_04915, CYJ10_00355, GCA_000974605_05936, GCA_000974605_05937, GCA_000974605_05938 -> Mostly uncharacterized, incl. Helix_turn_helix, Lux Regulon, and BON domain
GCA_000974605_00013, GCA_000974605_00153, GCA_000974605_00389, GCA_000974605_00654, GCA_000974605_00655, CYJ10_24965, CYJ10_04090, GCA_000974605_01695, CYJ10_00695, CYJ10_30175, CYJ10_25550, CYJ10_28850, GCA_000974605_03067, CYJ10_29160, CYJ10_04525, CYJ10_04600, CYJ10_12825, CYJ10_11330, CYJ10_11335, CYJ10_31275, GCA_000974605_03604, CYJ10_14650, GCA_000974605_03715, CYJ10_08940, CYJ10_23225, CYJ10_23185, CYJ10_08105, CYJ10_15745, CYJ10_29600, CYJ10_28735, CYJ10_23710, CYJ10_22200, CYJ10_22240, CYJ10_26480, CYJ10_26490, CYJ10_26135, CYJ10_03055, GCA_000974605_05056, CYJ10_03615, GCA_000974605_05093, GCA_000974605_05144, GCA_000974605_05242, GCA_000974605_05243, GCA_000974605_05253, GCA_000974605_05503, GCA_000974605_05509, GCA_000974605_05510, CYJ10_04915, CYJ10_00355, GCA_000974605_05936, GCA_000974605_05937, GCA_000974605_05938 -> Mostly uncharacterized, incl. Helix_turn_helix, Lux Regulon, and BON domain
GCA_000974605_00013, GCA_000974605_00153, GCA_000974605_00389, GCA_000974605_00654, GCA_000974605_00655, CYJ10_24965, CYJ10_04090, GCA_000974605_01695, CYJ10_00695, CYJ10_30175, CYJ10_25550, CYJ10_28850, GCA_000974605_03067, CYJ10_29160, CYJ10_04525, CYJ10_12825, CYJ10_11335, CYJ10_31275, GCA_000974605_03604, CYJ10_14650, GCA_000974605_03715, CYJ10_08940, CYJ10_23185, CYJ10_08105, CYJ10_15745, CYJ10_29600, CYJ10_28735, CYJ10_23710, CYJ10_22200, CYJ10_22240, CYJ10_26480, CYJ10_26490, CYJ10_26135, CYJ10_03055, CYJ10_03615, GCA_000974605_05093, GCA_000974605_05144, GCA_000974605_05242, GCA_000974605_05243, GCA_000974605_05503, GCA_000974605_05509, GCA_000974605_05510, CYJ10_04915, CYJ10_00355, GCA_000974605_05936, GCA_000974605_05937, GCA_000974605_05938 -> Mostly uncharacterized, incl. BON domain, and Porin, Neisseria sp. type
GCA_000974605_00153, GCA_000974605_00654, GCA_000974605_00655, CYJ10_24965, CYJ10_04090, GCA_000974605_01695, CYJ10_00695, CYJ10_25550, CYJ10_28850, GCA_000974605_03067, CYJ10_29160, CYJ10_12825, CYJ10_11335, CYJ10_31275, GCA_000974605_03604, CYJ10_14650, CYJ10_08940, CYJ10_23185, CYJ10_08105, CYJ10_15745, CYJ10_29600, CYJ10_28735, CYJ10_23710, CYJ10_22200, CYJ10_22240, CYJ10_26480, CYJ10_26490, CYJ10_03615, GCA_000974605_05093, GCA_000974605_05242, GCA_000974605_05243, GCA_000974605_05503, CYJ10_04915, GCA_000974605_05936, GCA_000974605_05937, GCA_000974605_05938 -> Mostly uncharacterized, incl. BON domain, and Porin, Neisseria sp. type
GCA_000974605_00153, CYJ10_04090, GCA_000974605_01695, CYJ10_00695, CYJ10_28850, GCA_000974605_03067, CYJ10_29160, CYJ10_12825, CYJ10_11335, CYJ10_31275, CYJ10_14650, CYJ10_08940, CYJ10_23185, CYJ10_08105, CYJ10_15745, CYJ10_29600, CYJ10_28735, CYJ10_23710, CYJ10_22240, CYJ10_26480, CYJ10_26490, CYJ10_03615, CYJ10_04915 -> Mixed, incl. Porin, Neisseria sp. type, and N-acetyltransferase activity
GCA_000974605_00153, CYJ10_04090, GCA_000974605_01695, CYJ10_00695, GCA_000974605_03067, CYJ10_29160, CYJ10_12825, CYJ10_11335, CYJ10_31275, CYJ10_14650, CYJ10_08940, CYJ10_23185, CYJ10_15745, CYJ10_29600, CYJ10_23710, CYJ10_22240, CYJ10_03615, CYJ10_04915 -> Mixed, incl. Porin, Neisseria sp. type, and Maltose transmembrane transporter activity
CYJ10_04090, GCA_000974605_01695, CYJ10_00695, GCA_000974605_03067, CYJ10_29160, CYJ10_12825, CYJ10_11335, CYJ10_31275, CYJ10_23185, CYJ10_29600, CYJ10_23710, CYJ10_22240, CYJ10_04915 -> Mixed, incl. Porin, Neisseria sp. type, and Maltose transmembrane transporter activity
CYJ10_04090, GCA_000974605_01695, GCA_000974605_03067, CYJ10_29160, CYJ10_12825, CYJ10_31275 -> Mixed, incl. DNA-binding transcription activator activity, and Helix-turn-helix domain
CYJ10_00695, CYJ10_11335, CYJ10_29600, CYJ10_23710, CYJ10_22240 -> Porin, Neisseria sp. type, and Maltose transmembrane transporter activity
GCA_000974605_00654, GCA_000974605_00655, CYJ10_24965, GCA_000974605_03604, CYJ10_22200, GCA_000974605_05093, GCA_000974605_05503, GCA_000974605_05936, GCA_000974605_05937, GCA_000974605_05938 -> Mixed, incl. BON domain, and RHS Repeat
GCA_000974605_03604, CYJ10_22200, GCA_000974605_05936, GCA_000974605_05937, GCA_000974605_05938 -> Mixed, incl. Metal-nicotianamine transporter YSL-like, and BON domain
GCA_000974605_00013, GCA_000974605_00389, CYJ10_04525, GCA_000974605_03715, CYJ10_00355 -> Mixed, incl. Proteasome subunit, and Putative ParB-like nuclease
CYJ10_04600, CYJ10_11330, CYJ10_23225, GCA_000974605_05056, GCA_000974605_05253 -> Helix_turn_helix, Lux Regulon
rlmB, der, CYJ10_20980, hemF, nadD, rsfS, rlmH, gmk, CYJ10_20760, CYJ10_19680, CYJ10_19675, cmk, CYJ10_12925, mnmE, coaD, rsmD, gpsA, engB, obgE, mnmG, rsmG -> Mixed, incl. Ribosome biogenesis, and Cytidyltransferase-like domain
CYJ10_14900, CYJ10_14895, CYJ10_10655, CYJ10_15710, CYJ10_00375 -> Mixed, incl. Aromatic amino acid transport, and Glycine zipper 2TM domain
rlmB, der, rsfS, gmk, CYJ10_20760, cmk, CYJ10_12925, mnmE, coaD, rsmD, gpsA, engB, obgE, mnmG, rsmG -> Mixed, incl. GTP binding domain, and rRNA (guanine) methyltransferase activity
CYJ10_10825, CYJ10_25490, CYJ10_24935, CYJ10_00980, CYJ10_00985, CYJ10_00990, CYJ10_00995, CYJ10_01000, CYJ10_01005, CYJ10_01010, CYJ10_01015, CYJ10_32970, CYJ10_32965, CYJ10_32960, CYJ10_32955, CYJ10_26325, CYJ10_10060, CYJ10_10055, CYJ10_10050, CYJ10_09590, GCA_000974605_04818, CYJ10_10010, CYJ10_10005, GCA_000974605_05486 -> Mostly uncharacterized, incl. Flavin monooxygenase-like, and HTH-type transcriptional regulator AraC-type, N-terminal
CYJ10_10825, CYJ10_25490, CYJ10_24935, CYJ10_00995, CYJ10_01000, CYJ10_01005, CYJ10_01010, CYJ10_01015, CYJ10_32970, CYJ10_32965, CYJ10_32960, CYJ10_32955, CYJ10_26325 -> Mixed, incl. Flavin monooxygenase-like, and Alpha/beta hydrolase fold-1
CYJ10_24935, CYJ10_00995, CYJ10_01000, CYJ10_01010, CYJ10_01015 -> Mixed, incl. Flavin monooxygenase-like, and MerR-type HTH domain
rlmB, rsfS, CYJ10_12925, engB, obgE -> GTP binding domain, and 50S ribosomal protein L30e-like
CYJ10_25490, CYJ10_01005, CYJ10_32970, CYJ10_32965, CYJ10_32960 -> Mixed, incl. Alkane catabolic process, and Organelle inner membrane
CYJ10_10060, CYJ10_10055, CYJ10_10050, CYJ10_09590, GCA_000974605_04818, CYJ10_10010, CYJ10_10005, GCA_000974605_05486 -> Mixed, incl. HTH-type transcriptional regulator AraC-type, N-terminal, and TauD/TfdA-like domain
GCA_000974605_00054, CYJ10_10815, GCA_000974605_00876, GCA_000974605_00984, CYJ10_28360, GCA_000974605_01181, CYJ10_28370, CYJ10_28375, CYJ10_28380, CYJ10_28405, GCA_000974605_01186, CYJ10_33425, GCA_000974605_01834, GCA_000974605_01995, GCA_000974605_02044, GCA_000974605_02073, GCA_000974605_02074, GCA_000974605_02075, GCA_000974605_02262, CYJ10_00975, CYJ10_31160, CYJ10_14580, CYJ10_32500, CYJ10_32520, CYJ10_32525, CYJ10_32530, GCA_000974605_04523, GCA_000974605_04536, CYJ10_28650, CYJ10_28640, CYJ10_28635, CYJ10_28630, CYJ10_28625, CYJ10_28620, GCA_000974605_04775, GCA_000974605_05002, GCA_000974605_05196, GCA_000974605_05211, CYJ10_23085, GCA_000974605_05678, GCA_000974605_05967, GCA_000974605_05968, GCA_000974605_06188 -> Mostly uncharacterized, incl. Lecithin retinol acyltransferase, and Protein of unknown function DUF1839
GCA_000974605_00054, CYJ10_10815, GCA_000974605_00876, GCA_000974605_00984, CYJ10_33425, GCA_000974605_01834, GCA_000974605_01995, GCA_000974605_02044, GCA_000974605_02073, GCA_000974605_02074, GCA_000974605_02075, GCA_000974605_02262, CYJ10_00975, CYJ10_31160, CYJ10_14580, CYJ10_32500, CYJ10_32520, CYJ10_32525, CYJ10_32530, GCA_000974605_04523, GCA_000974605_04536, CYJ10_28650, CYJ10_28640, CYJ10_28635, CYJ10_28630, CYJ10_28625, CYJ10_28620, GCA_000974605_04775, GCA_000974605_05002, GCA_000974605_05196, GCA_000974605_05211, CYJ10_23085, GCA_000974605_05678, GCA_000974605_05967, GCA_000974605_05968, GCA_000974605_06188 -> Mostly uncharacterized, incl. Lecithin retinol acyltransferase, and Protein of unknown function DUF1839
GCA_000974605_00054, CYJ10_10815, GCA_000974605_00876, CYJ10_33425, GCA_000974605_01834, GCA_000974605_01995, GCA_000974605_02262, CYJ10_00975, CYJ10_31160, CYJ10_14580, CYJ10_32500, CYJ10_32520, CYJ10_32525, CYJ10_32530, GCA_000974605_04523, GCA_000974605_04536, CYJ10_28650, CYJ10_28640, CYJ10_28635, CYJ10_28630, CYJ10_28625, CYJ10_28620, GCA_000974605_04775, GCA_000974605_05002, GCA_000974605_05196, CYJ10_23085, GCA_000974605_05678, GCA_000974605_05967, GCA_000974605_05968, GCA_000974605_06188 -> Mostly uncharacterized, incl. Lecithin retinol acyltransferase, and Protein of unknown function DUF1839
CYJ10_10815, GCA_000974605_00876, CYJ10_33425, CYJ10_00975, CYJ10_31160, GCA_000974605_04536, CYJ10_28650, CYJ10_28640, CYJ10_28635, CYJ10_28630, CYJ10_28625, CYJ10_28620, GCA_000974605_04775, CYJ10_23085 -> Mixed, incl. Protein of unknown function DUF1839, and seryl-tRNA aminoacylation
CYJ10_28640, CYJ10_28635, CYJ10_28630, CYJ10_28625, CYJ10_28620 -> Mixed, incl. seryl-tRNA aminoacylation, and Protein of unknown function DUF1839
CYJ10_10815, GCA_000974605_00876, CYJ10_33425, CYJ10_00975, CYJ10_31160, CYJ10_23085 -> Mixed, incl. MltA-interacting protein MipA, and Integrase, catalytic domain
GCA_000974605_00054, GCA_000974605_01995, CYJ10_32500, CYJ10_32520, CYJ10_32525, CYJ10_32530, GCA_000974605_04523, GCA_000974605_05002, GCA_000974605_05196, GCA_000974605_05678, GCA_000974605_05967, GCA_000974605_05968, GCA_000974605_06188 -> Mixed, incl. Lecithin retinol acyltransferase, and Peptidase C39, bacteriocin processing
CYJ10_32500, CYJ10_32520, CYJ10_32525, CYJ10_32530, GCA_000974605_05678 -> Mixed, incl. Peptidase C39, bacteriocin processing, and Lecithin retinol acyltransferase
GCA_000974605_00054, GCA_000974605_01995, GCA_000974605_04523, GCA_000974605_05002, GCA_000974605_05196, GCA_000974605_06188 -> Mixed, incl. Peptidyl-proline modification, and Gas transport
CYJ10_28360, GCA_000974605_01181, CYJ10_28370, CYJ10_28375, CYJ10_28380, CYJ10_28405 -> Mixed, incl. Domain of unknown function DUF1330, and Type III secretion system flagellar brake protein YcgR, PilZN domain
GCA_000974605_00379, GCA_000974605_00380, GCA_000974605_01368, GCA_000974605_01755, GCA_000974605_02082, GCA_000974605_02083, GCA_000974605_02084, CYJ10_27925, GCA_000974605_03002, CYJ10_12960, CYJ10_31245, CYJ10_13220, CYJ10_03510 -> Mixed, incl. Universal stress protein family, and Esterase, PHB depolymerase
GCA_000974605_00380, GCA_000974605_01368, GCA_000974605_02082, GCA_000974605_02083, GCA_000974605_02084 -> Universal stress protein family, and Ubiquinone and other terpenoid-quinone biosynthesis
der, cmk, coaD, rsmD, gpsA -> Mixed, incl. Coenzyme A biosynthesis, and glycerol-3-phosphate dehydrogenase complex
GCA_000974605_01258, CYJ10_04200, CYJ10_04270, GCA_000974605_01601, CYJ10_15655, CYJ10_12175, CYJ10_31240, CYJ10_31235, CYJ10_31230, CYJ10_22230, CYJ10_22235, CYJ10_03540, CYJ10_03545, GCA_000974605_05042, CYJ10_23925, GCA_000974605_05983, CYJ10_07435, CYJ10_07430 -> Mostly uncharacterized, incl. Rubredoxin, and PepSY domain
GCA_000974605_01258, GCA_000974605_01601, CYJ10_22230, CYJ10_22235, CYJ10_23925, GCA_000974605_05983 -> Mixed, incl. WYL domain, and Thioredoxin
CYJ10_03540, CYJ10_03545, GCA_000974605_05042, CYJ10_07435, CYJ10_07430 -> Mixed, incl. PepSY domain, and protein-N(PI)-phosphohistidine-sugar phosphotransferase activity
CYJ10_18920, CYJ10_02290, CYJ10_13925, CYJ10_13930, CYJ10_13935, CYJ10_13940, CYJ10_32630, CYJ10_03020, CYJ10_03010, CYJ10_03000, CYJ10_02995, ubiB, CYJ10_02980, CYJ10_02975, ubiE, CYJ10_02965, CYJ10_02955, CYJ10_25390, CYJ10_25395, CYJ10_27880, CYJ10_20220, CYJ10_25545, CYJ10_29065, gph, ubiG, GCA_000974605_03485, CYJ10_02430, bioC, trmL, ubiD, ccsB, CYJ10_05265, ttcA, CYJ10_01995, CYJ10_01990, CYJ10_32985, CYJ10_32945, CYJ10_32940, CYJ10_13245, CYJ10_13250, coq7, ubiA, clsB, CYJ10_03580, GCA_000974605_05511, GCA_000974605_05517, ubiX, CYJ10_07345, CYJ10_07040, CYJ10_06910 -> Mixed, incl. Ubiquinone metabolic process, and Flavin prenyltransferase activity
